Regulon: evm_27.TU.AmTr_v1.0_scaffold00032.2 targets
Species: Amborella trichopoda
Database: PlantRegMap
Method: promoter scan with the factor's binding motif, no further support

Genes with the motif in their promoter (147):
evm_27.TU.AmTr_v1.0_scaffold00001.329, evm_27.TU.AmTr_v1.0_scaffold00001.33, evm_27.TU.AmTr_v1.0_scaffold00001.490, evm_27.TU.AmTr_v1.0_scaffold00001.524, evm_27.TU.AmTr_v1.0_scaffold00001.578, evm_27.TU.AmTr_v1.0_scaffold00002.173, evm_27.TU.AmTr_v1.0_scaffold00002.49, evm_27.TU.AmTr_v1.0_scaffold00003.223, evm_27.TU.AmTr_v1.0_scaffold00004.143, evm_27.TU.AmTr_v1.0_scaffold00004.37, evm_27.TU.AmTr_v1.0_scaffold00005.220, evm_27.TU.AmTr_v1.0_scaffold00006.66, evm_27.TU.AmTr_v1.0_scaffold00007.149, evm_27.TU.AmTr_v1.0_scaffold00007.256, evm_27.TU.AmTr_v1.0_scaffold00007.295, evm_27.TU.AmTr_v1.0_scaffold00009.149, evm_27.TU.AmTr_v1.0_scaffold00009.217, evm_27.TU.AmTr_v1.0_scaffold00009.241, evm_27.TU.AmTr_v1.0_scaffold00011.2, evm_27.TU.AmTr_v1.0_scaffold00011.40, evm_27.TU.AmTr_v1.0_scaffold00011.79, evm_27.TU.AmTr_v1.0_scaffold00012.218, evm_27.TU.AmTr_v1.0_scaffold00012.223, evm_27.TU.AmTr_v1.0_scaffold00013.243, evm_27.TU.AmTr_v1.0_scaffold00014.118,
evm_27.TU.AmTr_v1.0_scaffold00014.125, evm_27.TU.AmTr_v1.0_scaffold00015.118, evm_27.TU.AmTr_v1.0_scaffold00016.319, evm_27.TU.AmTr_v1.0_scaffold00016.375, evm_27.TU.AmTr_v1.0_scaffold00017.22, evm_27.TU.AmTr_v1.0_scaffold00018.106, evm_27.TU.AmTr_v1.0_scaffold00018.123, evm_27.TU.AmTr_v1.0_scaffold00018.154, evm_27.TU.AmTr_v1.0_scaffold00018.26, evm_27.TU.AmTr_v1.0_scaffold00019.156, evm_27.TU.AmTr_v1.0_scaffold00019.157, evm_27.TU.AmTr_v1.0_scaffold00019.22, evm_27.TU.AmTr_v1.0_scaffold00020.112, evm_27.TU.AmTr_v1.0_scaffold00020.117, evm_27.TU.AmTr_v1.0_scaffold00020.119, evm_27.TU.AmTr_v1.0_scaffold00021.106, evm_27.TU.AmTr_v1.0_scaffold00021.299, evm_27.TU.AmTr_v1.0_scaffold00021.83, evm_27.TU.AmTr_v1.0_scaffold00022.300, evm_27.TU.AmTr_v1.0_scaffold00022.77, evm_27.TU.AmTr_v1.0_scaffold00024.214, evm_27.TU.AmTr_v1.0_scaffold00024.302, evm_27.TU.AmTr_v1.0_scaffold00025.256, evm_27.TU.AmTr_v1.0_scaffold00027.71, evm_27.TU.AmTr_v1.0_scaffold00029.164,
evm_27.TU.AmTr_v1.0_scaffold00030.172, evm_27.TU.AmTr_v1.0_scaffold00030.41, evm_27.TU.AmTr_v1.0_scaffold00032.278, evm_27.TU.AmTr_v1.0_scaffold00032.68, evm_27.TU.AmTr_v1.0_scaffold00032.71, evm_27.TU.AmTr_v1.0_scaffold00033.151, evm_27.TU.AmTr_v1.0_scaffold00034.92, evm_27.TU.AmTr_v1.0_scaffold00038.12, evm_27.TU.AmTr_v1.0_scaffold00038.180, evm_27.TU.AmTr_v1.0_scaffold00039.58, evm_27.TU.AmTr_v1.0_scaffold00041.158, evm_27.TU.AmTr_v1.0_scaffold00041.2, evm_27.TU.AmTr_v1.0_scaffold00043.13, evm_27.TU.AmTr_v1.0_scaffold00044.224, evm_27.TU.AmTr_v1.0_scaffold00045.244, evm_27.TU.AmTr_v1.0_scaffold00046.47, evm_27.TU.AmTr_v1.0_scaffold00047.81, evm_27.TU.AmTr_v1.0_scaffold00047.9, evm_27.TU.AmTr_v1.0_scaffold00048.67, evm_27.TU.AmTr_v1.0_scaffold00049.53, evm_27.TU.AmTr_v1.0_scaffold00050.104, evm_27.TU.AmTr_v1.0_scaffold00050.23, evm_27.TU.AmTr_v1.0_scaffold00050.69, evm_27.TU.AmTr_v1.0_scaffold00052.105, evm_27.TU.AmTr_v1.0_scaffold00055.154,
evm_27.TU.AmTr_v1.0_scaffold00056.25, evm_27.TU.AmTr_v1.0_scaffold00057.13, evm_27.TU.AmTr_v1.0_scaffold00057.17, evm_27.TU.AmTr_v1.0_scaffold00057.227, evm_27.TU.AmTr_v1.0_scaffold00058.215, evm_27.TU.AmTr_v1.0_scaffold00058.227, evm_27.TU.AmTr_v1.0_scaffold00058.97, evm_27.TU.AmTr_v1.0_scaffold00059.12, evm_27.TU.AmTr_v1.0_scaffold00060.158, evm_27.TU.AmTr_v1.0_scaffold00060.77, evm_27.TU.AmTr_v1.0_scaffold00061.167, evm_27.TU.AmTr_v1.0_scaffold00061.242, evm_27.TU.AmTr_v1.0_scaffold00061.95, evm_27.TU.AmTr_v1.0_scaffold00062.143, evm_27.TU.AmTr_v1.0_scaffold00062.176, evm_27.TU.AmTr_v1.0_scaffold00063.1, evm_27.TU.AmTr_v1.0_scaffold00063.33, evm_27.TU.AmTr_v1.0_scaffold00064.19, evm_27.TU.AmTr_v1.0_scaffold00066.81, evm_27.TU.AmTr_v1.0_scaffold00067.73, evm_27.TU.AmTr_v1.0_scaffold00068.175, evm_27.TU.AmTr_v1.0_scaffold00069.33, evm_27.TU.AmTr_v1.0_scaffold00070.91, evm_27.TU.AmTr_v1.0_scaffold00071.101, evm_27.TU.AmTr_v1.0_scaffold00072.103,
evm_27.TU.AmTr_v1.0_scaffold00074.113, evm_27.TU.AmTr_v1.0_scaffold00076.40, evm_27.TU.AmTr_v1.0_scaffold00077.190, evm_27.TU.AmTr_v1.0_scaffold00080.54, evm_27.TU.AmTr_v1.0_scaffold00084.50, evm_27.TU.AmTr_v1.0_scaffold00085.92, evm_27.TU.AmTr_v1.0_scaffold00086.41, evm_27.TU.AmTr_v1.0_scaffold00086.71, evm_27.TU.AmTr_v1.0_scaffold00087.29, evm_27.TU.AmTr_v1.0_scaffold00089.16, evm_27.TU.AmTr_v1.0_scaffold00089.51, evm_27.TU.AmTr_v1.0_scaffold00090.109, evm_27.TU.AmTr_v1.0_scaffold00092.136, evm_27.TU.AmTr_v1.0_scaffold00095.50, evm_27.TU.AmTr_v1.0_scaffold00099.70, evm_27.TU.AmTr_v1.0_scaffold00103.111, evm_27.TU.AmTr_v1.0_scaffold00105.10, evm_27.TU.AmTr_v1.0_scaffold00105.7, evm_27.TU.AmTr_v1.0_scaffold00106.65, evm_27.TU.AmTr_v1.0_scaffold00106.69, evm_27.TU.AmTr_v1.0_scaffold00107.43, evm_27.TU.AmTr_v1.0_scaffold00110.15, evm_27.TU.AmTr_v1.0_scaffold00110.9, evm_27.TU.AmTr_v1.0_scaffold00114.53, evm_27.TU.AmTr_v1.0_scaffold00114.60,
evm_27.TU.AmTr_v1.0_scaffold00114.9, evm_27.TU.AmTr_v1.0_scaffold00116.28, evm_27.TU.AmTr_v1.0_scaffold00116.46, evm_27.TU.AmTr_v1.0_scaffold00117.28, evm_27.TU.AmTr_v1.0_scaffold00117.50, evm_27.TU.AmTr_v1.0_scaffold00118.25, evm_27.TU.AmTr_v1.0_scaffold00120.42, evm_27.TU.AmTr_v1.0_scaffold00128.11, evm_27.TU.AmTr_v1.0_scaffold00130.8, evm_27.TU.AmTr_v1.0_scaffold00135.2, evm_27.TU.AmTr_v1.0_scaffold00140.48, evm_27.TU.AmTr_v1.0_scaffold00142.53, evm_27.TU.AmTr_v1.0_scaffold00144.19, evm_27.TU.AmTr_v1.0_scaffold00147.47, evm_27.TU.AmTr_v1.0_scaffold00151.14, evm_27.TU.AmTr_v1.0_scaffold00156.37, evm_27.TU.AmTr_v1.0_scaffold00162.35, evm_27.TU.AmTr_v1.0_scaffold00169.30, evm_27.TU.AmTr_v1.0_scaffold00190.9, evm_27.TU.AmTr_v1.0_scaffold00202.16, evm_27.TU.AmTr_v1.0_scaffold00913.2, evm_27.TU.AmTr_v1.0_scaffold04508.1
